Organism: Selaginella moellendorffii
Source: MapMan bin assignment (PLAZA 5.0)

Genes assigned to this bin (1):
- SMO172G0081

MapMan bin: Protein biosynthesis > organelle machinery > mitochondrial ribosome > large ribosomal subunit proteome > component mtRPL30
Identifier: 17.7.1.1.27
Parent bin: Protein biosynthesis > organelle machinery > mitochondrial ribosome > large ribosomal subunit proteome
